Sulfur metabolism - Pseudorhizobium banfieldiae
KEGG pathway rht00920
Organism: Pseudorhizobium banfieldiae (Prokaryotes > Bacteria > Alphaproteobacteria > Pseudorhizobium)
The steps and any description are KEGG's general ones. This genome's genes are matched to them by orthology.
Class: Metabolism > Energy metabolism

Sulfur is an essential element for life and the metabolism of organic sulfur compounds plays an important role in the global sulfur cycle. Sulfur occurs in various oxidation states ranging from +6 in sulfate to -2 in sulfide (H2S). Sulfate reduction can occur in both an energy consuming assimilatory pathway and an energy producing dissimilatory pathway. The assimilatory pathway, which is found in a wide range of organisms, produces reduced sulfur compounds for the biosynthesis of S-containing amino acids and does not lead to direct excretion of sulfide. In the dissimilatory pathway, which is restricted to obligatory anaerobic bacterial and archaeal lineages, sulfate (or sulfur) is the terminal electron acceptor of the respiratory chain producing large quantities of inorganic sulfide. Both pathways start from the activation of sulfate by reaction with ATP to form adenylyl sulfate (APS). In the assimilatory pathway APS is converted to 3'-phosphoadenylyl sulfate (PAPS) and then reduced to sulfite, and sulfite is further reduced to sulfide by the assimilatory sulfite reductase. In the dissimilatory pathway APS is directly reduced to sulfite, and sulfite is further reduced to sulfide by the dissimilatory sulfite reductase. The capacity for oxidation of sulfur is quite widespread among bacteria and archaea, comprising phototrophs and chemolithoautotrophs. The SOX (sulfur-oxidation) system is a well-known sulfur oxidation pathway and is found in both photosynthetic and non-photosynthetic sulfur-oxidizing bacteria. Green sulfur bacteria and purple sulfur bacteria carry out anoxygenic photosynthesis with reduced sulfur compounds such as sulfide and elemental sulfur, as well as thiosulfate (in some species with the SOX system), as the electron donor for photoautotrophic growth. In some chemolithoautotrophic sulfur oxidizers (such as Thiobacillus denitrificans), it has been suggested that dissimilatory sulfur reduction enzymes operate in the reverse direction, forming a sulfur oxidation pathway from sulfite to APS and then to sulfate.

## Cysteine biosynthesis, serine => cysteine (module M00021, complete in this genome)
1. L-Serine => O-Acetyl-L-serine. L-Serine + Acetyl-CoA <=> O-Acetyl-L-serine + CoA (R00586, EC 2.3.1.30). Catalysed by serine O-acetyltransferase: NT26_2047, NT26_3341.
2. O-Acetyl-L-serine + Hydrogen sulfide => L-Cysteine. O-Acetyl-L-serine + Hydrogen sulfide <=> L-Cysteine + Acetate (R00897, EC 2.5.1.47). Catalysed by cysteine synthase: cys (NT26_1553), NT26_4287.

## Dimethylsulfoniopropionate (DMSP) degradation, demethylation pathway, DMSP => methanethiol (module M00990, partly present)
1. S,S-Dimethyl-beta-propiothetin => 3-(Methylthio)propanoate. Reaction R10333. No gene is listed for this step.
2. 3-(Methylthio)propanoate => 3-(Methylthio)propanoyl-CoA. Reaction R10820. No gene is listed for this step.
3. 3-(Methylthio)propanoyl-CoA => 3-(Methylthio)acryloyl-CoA. 3-(Methylthio)propanoyl-CoA + Acceptor <=> 3-(Methylthio)acryloyl-CoA + Reduced acceptor (R11130, EC 1.3.99.41). Catalysed by 3-(methylsulfanyl)propanoyl-CoA dehydrogenase: NT26_0119, NT26_0475.
4. 3-(Methylthio)acryloyl-CoA => Methanethiol + Acetaldehyde. 3-(Methylthio)acryloyl-CoA + 2 H2O <=> Acetaldehyde + Methanethiol + CoA + CO2 (R10936, EC 4.2.1.155). Catalysed by (methylthio)acryloyl-CoA hydratase: fad (NT26_3192).

## Further reactions
- Sulfate <=> Adenylyl sulfate. ATP + Sulfate <=> Diphosphate + Adenylyl sulfate (R00529, EC 2.7.7.4). Catalysed by sulfate adenylyltransferase subunit 1: cysN (NT26_0749); sulfate adenylyltransferase subunit 2: NT26_0748.
- 3'-Phosphoadenylyl sulfate => Sulfite. Thioredoxin + 3'-Phosphoadenylyl sulfate <=> Thioredoxin disulfide + Sulfite + Adenosine 3',5'-bisphosphate (R02021, EC 1.8.4.8). Catalysed by phosphoadenosine phosphosulfate reductase: cysH (NT26_0747).
- Sulfite <=> Hydrogen sulfide. Hydrogen sulfide + 3 NADP+ + 3 H2O <=> Sulfite + 3 NADPH + 3 H+ (R00858, EC 1.8.1.2). Catalysed by sulfite reductase (NADPH) hemoprotein beta-component: NT26_1644.
- Thiosulfate => Sulfate. Thiosulfate + 5 H2O + 8 Ferricytochrome c <=> 2 Sulfate + 8 Ferrocytochrome c + 10 H+ (R10151). Catalysed by L-cysteine S-thiosulfotransferase: soxA (NT26_2614); L-cysteine S-thiosulfotransferase: soxX (NT26_2617); S-sulfosulfanyl-L-cysteine sulfohydrolase: soxB (NT26_2613); sulfane dehydrogenase subunit SoxC: soxC (NT26_2612); sulfur-oxidizing protein SoxY: soxY (NT26_2616), NT26_3255; sulfur-oxidizing protein SoxZ: soxZ (NT26_2615); S-disulfanyl-L-cysteine oxidoreductase SoxD: soxD (NT26_2611).
- 3'-Phosphoadenylyl sulfate => Adenylyl sulfate. 3'-Phosphoadenylyl sulfate + H2O <=> Adenylyl sulfate + Orthophosphate (R00508, EC 3.1.3.7). Catalysed by 3'(2'), 5'-bisphosphate nucleotidase: cysQ (NT26_1348).
- O-Succinyl-L-homoserine + Hydrogen sulfide => Succinate + L-Homocysteine. O-Succinyl-L-homoserine + Hydrogen sulfide <=> L-Homocysteine + Succinate (R01288, EC 2.5.1.-). Catalysed by O-succinylhomoserine sulfhydrylase: metZ (NT26_0086).
- Hydrogen sulfide => Polysulfide. n Hydrogen sulfide + n Quinone <=> Polysulfide + n Hydroquinone (R10152, EC 1.8.5.4). Catalysed by sulfide:quinone oxidoreductase: NT26_0942.
- Thiosulfate => Sulfite. Thiosulfate + Cyanide ion <=> Sulfite + Thiocyanate (R01931, EC 2.8.1.1). Catalysed by thiosulfate/3-mercaptopyruvate sulfurtransferase: sseA (NT26_1551).
- L-Homoserine => O-Succinyl-L-homoserine. Succinyl-CoA + L-Homoserine <=> CoA + O-Succinyl-L-homoserine (R01777, EC 2.3.1.46). Catalysed by homoserine O-succinyltransferase/O-acetyltransferase: metA (NT26_3586).

## Other genes on the map
- cysP (NT26_2883): Thiosulfate-binding protein [K02048]
- sbp (NT26_0745): sulfate transport protein (ABC superfamily, peri_bind) [K23163]
- cysT (NT26_2882): sulfate/thiosulfate transport protein (ABC superfamily, membrane) [K02046]
- cysW (NT26_2881): sulfate/thiosulfate permease W protein (ABC superfamily, membrane) [K02047]
- cysA (NT26_2880): Sulfate/thiosulfate import ATP-binding protein cysA 2 [K02045; EC 7.3.2.3]

## Compounds on the reference map, across all species
Acetate; Succinate; 3'-Phosphoadenylyl sulfate; Adenosine 3',5'-bisphosphate; Sulfate; L-Serine; Acetaldehyde; Sulfur; Sulfite; L-Cysteine; L-Homocysteine; Adenylyl sulfate; Taurine; L-Homoserine; Hydrogen sulfide; Thiosulfate; Methanethiol; Dimethyl sulfide; O-Acetyl-L-serine; O-Succinyl-L-homoserine; Trithionate; Tetrathionate; 2-(Methylthio)ethanesulfonate; S,S-Dimethyl-beta-propiothetin; 3-(Methylthio)propanoate; Dimethyl sulfone; Dimethyl sulfoxide; Methanesulfonic acid; Alkanesulfonate; S-Sulfanylglutathione; Polysulfide; 3-(Methylthio)propanoyl-CoA; 3-(Methylthio)acryloyl-CoA; Protein-trisulfide

## Modules complete in this genome
- Cysteine biosynthesis, serine => cysteine (M00021)
- Sulfur oxidation, SOX system, thiosulfate => sulfate (M00595)

## Related pathways
- Glycine, serine and threonine metabolism; Cysteine and methionine metabolism; Methane metabolism
